Vitamin B6 metabolism - Candidatus Nitrososphaera evergladensis
KEGG pathway nev00750
Organism: Candidatus Nitrososphaera evergladensis (Prokaryotes > Archaea > Nitrososphaerota > Nitrososphaera)
Genes are placed on KEGG's reference pathway by orthology. The organism may not use every step.
Class: Metabolism > Metabolism of cofactors and vitamins

## Reactions
D-Ribose 5-phosphate + D-Glyceraldehyde 3-phosphate + L-Glutamine => Pyridoxal phosphate. D-Ribose 5-phosphate + D-Glyceraldehyde 3-phosphate + L-Glutamine <=> Pyridoxal phosphate + L-Glutamate + 3 H2O + Orthophosphate (R10089, EC 4.3.3.6). Catalysed by pyridoxal 5'-phosphate synthase pdxS subunit: NTE_01229; pyridoxal 5'-phosphate synthase pdxT subunit: NTE_01228.
O-Phospho-4-hydroxy-L-threonine => 4-Hydroxy-L-threonine. O-Phospho-4-hydroxy-L-threonine + H2O <=> 4-Hydroxy-L-threonine + Orthophosphate (R05086, EC 4.2.3.1). Catalysed by threonine synthase: NTE_00076, NTE_01785.

## Modules complete in this genome
Pyridoxal phosphate biosynthesis, R5P + glyceraldehyde-3P + glutamine => pyridoxal-P (M00916)
